Organism: Chinchilla lanigera
Source: Rat Genome Database Pathway Ontology annotations
Evidence codes: ISO sequence orthology

Genes annotated directly (3):
- Esr1 (estrogen receptor 1): ISO PMID:22927406
- Esr2 (estrogen receptor 2): ISO PMID:22927406
- Gper1 (G protein-coupled estrogen receptor 1): ISO PMID:22927406

Pathway: bisphenol A response pathway
A pathway triggered by exposure to bisphenol A - a synthetic compound used in the production of plastics and certain resins. It mimics estrogen and has negative health effects with the early developmental stages being the more sensitive to its effects. It may be implicated in the etiology of several chronic diseases.
Identifier: PW:0001511
Parent terms: is a toxin and toxicant response pathway
